Organism: Homo sapiens
Evidence: text mining, prediction, high-throughput screens or automatic expansion of pathway diagrams; not curated as such by hand

Text-mined or predicted regulation:
1. Transcription factors without a cited paper, each regulates transcription of [this gene product]: E2F4, EGR1, ETS1, HNF4A, MITF, STAT1, TFAP2C [PAZAR, DoRothEA confidence D]; FOS [JASPAR, PAZAR, DoRothEA confidence C]; ZNF639 [ReMap, DoRothEA confidence D]

Target: FBXO7
Identifier: Q9Y3I1
Protein name: F-box only protein 7